Purine nucleoside salvage in Paenibacillus antarcticus

Class: Purine metabolism. Proteins placed by automatic annotation (unreviewed entries).

Member: purine-nucleoside phosphorylase (EC 2.4.2.1). Genes: PBAT_09995 (A0A168P3L0)
  a purine 2'-deoxy-D-ribonucleoside + phosphate = a purine nucleobase + 2-deoxy-alpha-D-ribose 1-phosphate [RHEA:36431]
